MapMan bin: Multi-process regulation > Rop-GTPase regulatory system > RopGEF guanine nucleotide exchange factor activities > exchange factor (PRONE)
Species: Triticum turgidum
Database: MapMan bin assignment (PLAZA 5.0)
Identifier: 27.4.3.1
Parent bin: Multi-process regulation > Rop-GTPase regulatory system > RopGEF guanine nucleotide exchange factor activities

Genes assigned to this bin (20):
TRITD1Av1G134940, TRITD1Av1G174500, TRITD1Av1G212920, TRITD1Bv1G129060, TRITD1Bv1G160310, TRITD1Bv1G210800, TRITD2Av1G240770, TRITD2Bv1G201820, TRITD3Av1G191850, TRITD3Av1G226410, TRITD3Bv1G160600, TRITD3Bv1G174490, TRITD5Av1G188290, TRITD5Bv1G178590, TRITD6Av1G104310, TRITD6Av1G171440, TRITD6Av1G222950, TRITD6Bv1G101490, TRITD6Bv1G158440, TRITD6Bv1G223210
